L-lysine degradation via saccharopine pathway in Bordetella genomosp. 12

Class: Amino-acid degradation. Proteins placed by automatic annotation (unreviewed entries).

Sub-pathway: glutaryl-CoA from L-lysine
Step 6 of 6: dihydrolipoyllysine-residue succinyltransferase (EC 2.3.1.61). Genes: CAL22_06815 (A0A261VK43)
  N(6)-[(R)-dihydrolipoyl]-L-lysyl-[protein] + succinyl-CoA = N(6)-[(R)-S(8)-succinyldihydrolipoyl]-L-lysyl-[protein] + CoA [RHEA:15213]
